Organism: Xanthobacter tagetidis. Proteins placed by automatic annotation (unreviewed entries).

Other members. Genes: nifE (D9R14_01690, A0A3L7AMJ8), nifB (D9R14_01610, A0A3L7ANP4), nifN (D9R14_01685, A0A3L7AQK2)

Pathway: Fe-Mo cofactor biosynthesis (cofactor biosynthesis) in Xanthobacter tagetidis.
